Polypeptide chain elongation in Myxococcus llanfairpwllgwyngyllgogerychwyrndrobwllllantysiliogogogochensis

Class: Protein biosynthesis. Proteins placed by automatic annotation (unreviewed entries).

Other members. Genes: efp (FJV41_13530, A0A540X2J9)
